Organism: Erigeron canadensis
Source: MapMan bin assignment (PLAZA 5.0)

P24 GPI-anchor complex (12):
ECA232G0478, ECA233G0459, ECA234G3923, ECA234G4697, ECA236G4369, ECA238G4634, ECA240G0240, ECA240G1035, ECA240G4311, ECA246G3630, ECA246G4417, ECA247G1737

Membrane (2):
ECA236G0731, ECA233G1349

MapMan bin: Vesicle trafficking > ER export trafficking > protein cargo receptor activities
Identifier: 22.1.2
Parent bin: Vesicle trafficking > ER export trafficking
Child terms with annotated genes: Vesicle trafficking > ER export trafficking > protein cargo receptor activities > P24 GPI-anchor protein cargo receptor complex (12); Vesicle trafficking > ER export trafficking > protein cargo receptor activities > membrane protein cargo receptor (CNIH) (2)
